A KEGG organism pathway
Organism: Actimicrobium sp. CCC2.4 (Prokaryotes > Bacteria > Betaproteobacteria > Actimicrobium)
Genes are placed on KEGG's reference pathway by orthology. The organism may not use every step.

[Reaction sequence 1]
1. Acetyl-CoA + Oxaloacetate <=> Citrate. Citrate + CoA <=> Acetyl-CoA + H2O + Oxaloacetate (R00351, EC 2.3.3.1, 2.3.3.5). Catalysed by citrate synthase: gltA (RHM62_15465); 2-methylcitrate synthase: prpC (RHM62_07395).
2. Citrate <=> cis-Aconitate. Citrate <=> cis-Aconitate + H2O (R01325, EC 4.2.1.3). Catalysed by aconitate hydratase A / 2-methylisocitrate dehydratase: acnA (RHM62_12965), acnA (RHM62_15515).
3. cis-Aconitate <=> Isocitrate. Isocitrate <=> cis-Aconitate + H2O (R01900, EC 4.2.1.3). Catalysed by aconitate hydratase A / 2-methylisocitrate dehydratase: acnA.
4. Isocitrate => Glyoxylate. Isocitrate <=> Succinate + Glyoxylate (R00479, EC 4.1.3.1). Catalysed by isocitrate/methylisocitrate lyase: RHM62_13705.
5. Acetyl-CoA + Glyoxylate <=> (S)-Malate. (S)-Malate + CoA <=> Acetyl-CoA + H2O + Glyoxylate (R00472, EC 2.3.3.9). Catalysed by malate synthase: RHM62_13290.
6. (S)-Malate <=> Oxaloacetate. (S)-Malate + NAD+ <=> Oxaloacetate + NADH + H+ (R00342, EC 1.1.1.37). Catalysed by malate dehydrogenase: RHM62_15500.

[Further reactions]
Acetyl-CoA => Acetoacetyl-CoA. 2 Acetyl-CoA <=> CoA + Acetoacetyl-CoA (R00238, EC 2.3.1.9). Catalysed by acetyl-CoA C-acetyltransferase: RHM62_01100, RHM62_11040, RHM62_18065.
Acetoacetyl-CoA => (R)-3-Hydroxybutanoyl-CoA. (R)-3-Hydroxybutanoyl-CoA + NADP+ <=> Acetoacetyl-CoA + NADPH + H+ (R01977, EC 1.1.1.36). Catalysed by acetoacetyl-CoA reductase: phbB (RHM62_10985), phbB (RHM62_18060).
2-Phosphoglycolate => Glycolate. 2-Phosphoglycolate + H2O <=> Glycolate + Orthophosphate (R01334, EC 3.1.3.18). Catalysed by phosphoglycolate phosphatase: RHM62_00050, RHM62_08555, RHM62_16285.
Glycolate + Oxygen <=> Glyoxylate + Hydrogen peroxide (R00475, EC 1.1.3.15). Catalysed by glycolate dehydrogenase FAD-linked subunit: RHM62_17765; glycolate dehydrogenase FAD-binding subunit: glcE (RHM62_17770); glycolate dehydrogenase iron-sulfur subunit: glcF (RHM62_17775).
Hydrogen peroxide => Oxygen. 2 Hydrogen peroxide <=> Oxygen + 2 H2O (R00009, EC 1.11.1.6). Catalysed by catalase: RHM62_02715, RHM62_07310.
Glyoxylate + L-Glutamate => 2-Oxoglutarate + Glycine. Glycine + 2-Oxoglutarate <=> Glyoxylate + L-Glutamate (R00372, EC 2.6.1.-). Catalysed by 2-aminoadipate transaminase: RHM62_06680.
Glyoxylate => Glycine. L-Alanine + Glyoxylate <=> Pyruvate + Glycine (R00369, EC 2.6.1.-). Catalysed by 2-aminoadipate transaminase: RHM62_06680.
Glycine => L-Serine. 5,10-Methylenetetrahydrofolate + Glycine + H2O <=> Tetrahydrofolate + L-Serine (R00945, EC 2.1.2.1). Catalysed by glycine hydroxymethyltransferase: glyA (RHM62_17940).
Hydroxypyruvate => D-Glycerate. D-Glycerate + NAD+ <=> Hydroxypyruvate + NADH + H+ (R01388, EC 1.1.1.81). Catalysed by glyoxylate/hydroxypyruvate/2-ketogluconate reductase: RHM62_06795; glyoxylate/hydroxypyruvate reductase: RHM62_01060.
Hydroxypyruvate => D-Glycerate. D-Glycerate + NADP+ <=> Hydroxypyruvate + NADPH + H+ (R01392, EC 1.1.1.79, 1.1.1.81). Catalysed by glyoxylate/hydroxypyruvate/2-ketogluconate reductase: RHM62_06795; glyoxylate/hydroxypyruvate reductase: RHM62_01060.
Glycine => Ammonia. Glycine + Tetrahydrofolate + NAD+ <=> 5,10-Methylenetetrahydrofolate + Ammonia + CO2 + NADH + H+ (R01221, EC 1.4.1.27). Catalysed by dihydrolipoyl dehydrogenase: RHM62_01465, lpdA (RHM62_05580), lpdA (RHM62_15440).
Formate <=> CO2. Formate + NAD+ <=> H+ + CO2 + NADH (R00519, EC 1.17.1.9). Catalysed by formate dehydrogenase major subunit: RHM62_06520, fdnG (RHM62_08960), fdhF (RHM62_16135); formate dehydrogenase iron-sulfur subunit: fdh3B (RHM62_06525), fdxH (RHM62_08955); formate dehydrogenase subunit gamma: RHM62_06535, RHM62_08950; formate dehydrogenase beta subunit: RHM62_16140.
Glycolate <=> Glyoxylate. Glycolate + NADP+ <=> Glyoxylate + NADPH + H+ (R00465, EC 1.1.1.79). Catalysed by glyoxylate/hydroxypyruvate/2-ketogluconate reductase: RHM62_06795; glyoxylate/hydroxypyruvate reductase: RHM62_01060.
Glycolate => Glyoxylate. Glycolate + Acceptor <=> Glyoxylate + Reduced acceptor (R00476, EC 1.1.99.14). Catalysed by glycolate dehydrogenase FAD-linked subunit: RHM62_17765; glycolate dehydrogenase FAD-binding subunit: glcE; glycolate dehydrogenase iron-sulfur subunit: glcF.
D-Glycerate <=> 2-Hydroxy-3-oxopropanoate. D-Glycerate + NAD+ <=> 2-Hydroxy-3-oxopropanoate + NADH + H+ (R01745, EC 1.1.1.60). Catalysed by 2-hydroxy-3-oxopropionate reductase: RHM62_03865.
D-Glycerate <=> 2-Hydroxy-3-oxopropanoate. D-Glycerate + NADP+ <=> 2-Hydroxy-3-oxopropanoate + NADPH + H+ (R01747, EC 1.1.1.60). Catalysed by 2-hydroxy-3-oxopropionate reductase: RHM62_03865.
D-Glycerate => 2-Phospho-D-glycerate. D-Glycerate + ATP <=> 2-Phospho-D-glycerate + ADP (R08572, EC 2.7.1.165). Catalysed by glycerate 2-kinase: RHM62_01415.
Acetate => Acetyl-CoA. ATP + Acetate + CoA <=> AMP + Diphosphate + Acetyl-CoA (R00235, EC 6.2.1.1). Catalysed by acetyl-CoA synthetase: acs (RHM62_07675), RHM62_12045.
4-Hydroxy-2-oxoglutarate <=> Pyruvate + Glyoxylate (R00470, EC 4.1.3.42). Catalysed by 2-dehydro-3-deoxyphosphogluconate aldolase / (4S)-4-hydroxy-2-oxoglutarate aldolase: eda (RHM62_07125).
N-Formylderivatives => Formate. Formamide + H2O <=> Formate + Ammonia (R00524, EC 3.5.1.49). Catalysed by formamidase: RHM62_04700.
N-Formylderivatives => Formate. 10-Formyltetrahydrofolate + H2O <=> Formate + Tetrahydrofolate (R00944, EC 3.5.1.10). Catalysed by formyltetrahydrofolate deformylase: purU (RHM62_13050).
N-Formylderivatives => Formate. L-Formylkynurenine + H2O <=> Formate + L-Kynurenine (R01959, EC 3.5.1.9). Catalysed by arylformamidase: kynB (RHM62_16920).
meso-Tartaric acid <=> 2-Hydroxy-3-oxosuccinate. meso-Tartaric acid + NAD+ <=> 2-Hydroxy-3-oxosuccinate + NADH + H+ (R02545, EC 1.1.1.93). Catalysed by tartrate dehydrogenase/decarboxylase / D-malate dehydrogenase: RHM62_15020.
(R,R)-Tartaric acid <=> 2-Hydroxy-3-oxosuccinate. (R,R)-Tartaric acid + NAD+ <=> 2-Hydroxy-3-oxosuccinate + NADH + H+ (R06180, EC 1.1.1.93). Catalysed by tartrate dehydrogenase/decarboxylase / D-malate dehydrogenase: RHM62_15020.

The pathway described above: Glyoxylate and dicarboxylate metabolism - Actimicrobium sp. CCC2.4
KEGG pathway actb00630
Class: Metabolism > Carbohydrate metabolism

[Modules complete in this genome]
Glyoxylate cycle (M00012)
